Coenzyme A biosynthesis in Arabidopsis lyrata subsp. lyrata

Class: Cofactor biosynthesis. Proteins placed by automatic annotation (unreviewed entries).

Sub-pathway: CoA from (R)-pantothenate
Step 1 of 5: pantothenate kinase (EC 2.7.1.33). Genes: ARALYDRAFT_491515 (D7MAQ9)
  (R)-pantothenate + ATP = (R)-4'-phosphopantothenate + ADP + H(+) [RHEA:16373]
  (R)-4'-phosphopantothenate + H2O = (R)-pantothenate + phosphate [RHEA:68332]
  (R)-4'-phosphopantetheine + H2O = (R)-pantetheine + phosphate [RHEA:68328]
  (R)-4'-phosphopantetheine sulfonate + H2O = (R)-pantetheine sulfonate + phosphate [RHEA:68336]
